Receptor: NTM
Organism: Sus scrofa

Ligands in cell-cell communication lists:
1. NTM: listed by ConnectomeDB2025; inferred from the human pair; PMID 30956130, 9801370